Organism: Candidatus Neomicrothrix parvicella RN1. Proteins placed by automatic annotation (unreviewed entries).

Other members. Genes: pafA (BN381_400041, R4Z1C0)

Pathway: protein pupylation (protein modification) in Candidatus Neomicrothrix parvicella RN1.
